Chorismate biosynthesis in Caballeronia terrestris

Class: Metabolic intermediate biosynthesis. Proteins placed by automatic annotation (unreviewed entries).

Sub-pathway: chorismate from D-erythrose 4-phosphate and phosphoenolpyruvate
Step 1 of 7: 3-deoxy-7-phosphoheptulonate synthase (EC 2.5.1.54). Genes: AWB67_02593 (A0A158ILQ0), AWB67_04432 (A0A158JY30)
  D-erythrose 4-phosphate + phosphoenolpyruvate + H2O = 7-phospho-2-dehydro-3-deoxy-D-arabino-heptonate + phosphate [RHEA:14717]
Step 2 of 7: 3-dehydroquinate synthase (EC 4.2.3.4). Genes: aroB (AWB67_03879, A0A158JJ87)
  7-phospho-2-dehydro-3-deoxy-D-arabino-heptonate = 3-dehydroquinate + phosphate [RHEA:21968]
Step 3 of 7: 3-dehydroquinate dehydratase (EC 4.2.1.10). Genes: aroQ (AWB67_02586, A0A158IK41), aroQ (AWB67_02619, A0A158IKW3)
  3-dehydroquinate = 3-dehydroshikimate + H2O [RHEA:21096]
Step 4 of 7: shikimate dehydrogenase (NADP(+)) (EC 1.1.1.25). Genes: AWB67_00031 (A0A158ESH7), aroE (AWB67_00590, A0A158FGV6), AWB67_04699 (A0A158K3G6), AWB67_05197 (A0A158KAA1)
  shikimate + NADP(+) = 3-dehydroshikimate + NADPH + H(+) [RHEA:17737]
Step 5 of 7: shikimate kinase (EC 2.7.1.71). Genes: aroK (AWB67_03878, A0A158JJ75)
  shikimate + ATP = 3-phosphoshikimate + ADP + H(+) [RHEA:13121]
Step 6 of 7: 3-phosphoshikimate 1-carboxyvinyltransferase (EC 2.5.1.19). Genes: aroA (AWB67_02112, A0A158HT61), aroA (AWB67_06581, A0A158KTK8)
  3-phosphoshikimate + phosphoenolpyruvate = 5-O-(1-carboxyvinyl)-3-phosphoshikimate + phosphate [RHEA:21256]
Step 7 of 7: chorismate synthase (EC 4.2.3.5). Genes: aroC (AWB67_04536, A0A158JYY1)
  5-O-(1-carboxyvinyl)-3-phosphoshikimate = chorismate + phosphate [RHEA:21020]
